Protein modification > phosphorylation > TKL protein kinase superfamily > RLCK-VIII receptor-like protein kinase families > receptor-like protein kinase (RLCK-VIII-sis)
Beta vulgaris subsp. vulgaris, MapMan bin assignment (MapMan store resource 534)

Identifier: 18.4.1.38.2
Parent bin: Protein modification > phosphorylation > TKL protein kinase superfamily > RLCK-VIII receptor-like protein kinase families

Genes assigned to this bin (1):
- bv9_205270_wzdx
